AMP biosynthesis via salvage pathway in Anaerococcus lactolyticus ATCC 51172

Class: Purine metabolism. Proteins placed by automatic annotation (unreviewed entries).

Sub-pathway: AMP from ADP
Step 1 of 1: adenylate kinase (EC 2.7.4.3). Genes: adk (HMPREF0072_0907, C2BEY7)
  AMP + ATP = 2 ADP [RHEA:12973]

Sub-pathway: AMP from adenine
Step 1 of 1: adenine phosphoribosyltransferase (EC 2.4.2.7). Genes: apt (HMPREF0072_2185, C2BIL5)
  AMP + diphosphate = 5-phospho-alpha-D-ribose 1-diphosphate + adenine [RHEA:16609]
